Cell wall organisation > pectin > modification and degradation > pectate lyase
Durio zibethinus, MapMan bin assignment (PLAZA 5.0)

Identifier: 21.3.5.2
Parent bin: Cell wall organisation > pectin > modification and degradation

Genes assigned to this bin (31):
Duzib187G1451, Duzib128G1483, Duzib068G0344, Duzib084G0038, Duzib133G1509, Duzib264G1195, Duzib084G0886, Duzib147G0289, Duzib251G0120, Duzib133G1551, Duzib268G1345, Duzib248G1631, Duzib068G0488, Duzib212G0632, Duzib151G0061, Duzib128G0964, Duzib187G1595, Duzib205G0491, Duzib205G0523, Duzib251G0176, Duzib211G0664, Duzib114G0725, Duzib138G0444, Duzib268G1465, Duzib093G0928,
Duzib084G0903, Duzib147G0436, Duzib160G0521, Duzib264G0102, Duzib106G1415, Duzib170G0786
